Organism: Vagococcus penaei CD276T, genome GCF_001998885.1 (Bacilli); 2 of 8 orthologous groups of one pathway present.

- CysE, Serine acetyltransferase (COG1045; EC 2.3.1.30): BW732_RS04410 (WP_077275644.1, 171 aa)
- CysK, Cysteine synthase (COG0031; EC 2.5.1.47): BW732_RS02010 (WP_077275222.1, 305 aa)
Not found in this genome: CysN (COG2895), MET3 (COG2046), CysC (COG0529), CysH (COG0175), CysJ (COG0369), CysI (COG0155)

Pathway or system: Cysteine biosynthesis.
